One subsystem of Path2Models BMID000000140310, a genome-scale metabolic model of Herpetosiphon aurantiacus (strain ATCC 23779 / DSM 785): 1 reaction and 5 genes.
The model assigns no subsystems; reactions are grouped by the KEGG pathway of their KEGG reaction, so a group may be only a fragment of its pathway. Arrows are two-way because the pipeline did not curate directions.

- H(+) + malonyl-CoA(5-) + ADP + phosphate ⇌ acetyl-CoA(4-) + ATP + bicarbonate in the intracellular. Acetyl-CoA:carbon-dioxide ligase (ADP-forming) (EC 6.4.1.2), encoded by Haur_0749 or Haur_3537 or Haur_3538 or Haur_4727 or Haur_4207.

Genes: Haur_0749, Haur_3537, Haur_3538, Haur_4727, Haur_4207

Subsystem: Tetracycline biosynthesis